Organism: Homo sapiens

Components:
LRP3 (Low-density lipoprotein receptor-related protein 3, UniProt O75074)
ZNF865 (Zinc finger protein 865, UniProt P0CJ78)
OC90 (Otoconin-90, UniProt Q02509)
ZNF77 (Zinc finger protein 77, UniProt Q15935)
ZNF101 (Zinc finger protein 101, UniProt Q8IZC7)

hu.MAP: huMAP3_15314.1
Evidence: machine learning method evidence used in automatic assertion (ECO:0008004)

Complex: Predicted complex LRP3-OC90-ZNF101-ZNF77 and others
Complex Portal accession: CPX-19224